indole-3-acetate activation I

Organism: Cucumis melo
Source: MuskmelonCyc enzyme list, placed on PMN pathways by enzyme name (computationally predicted pathway/genome database)

Identifier: PWY-1822
Synonyms: IAA biosynthesis from amide-conjugates; IAA biosynthesis from conjugates; IAA deconjugation; indole-3-acetic acid biosynthesis from conjugates; indole-3-acetic acid biosynthesis from amide-conjugates; IAA activation I
Pathway class: Metabolite Activation
Evidence in the reference record: experimental
References: PMID 7792599, 10072397

Summary (from the reference record of this pathway):
In addition to de novo synthesis, IAA could be released from its conjugates. In Arabidopsis, the naturally occurring IAA amide conjugates, IAA-leu and IAA-ala have been reported hydrolyzed to release free IAA.

Reactions in order:
1. indole-3-acetyl-L-leucine + H2O => (indol-3-yl)acetate + L-leucine (EC 3.5.1; RXN-2982)
   enzyme: indole-3-acetyl-L-leucine hydrolase, encoded by MELO3C024570.2, MELO3C023149.2, MELO3C033619.2, MELO3C009503.2, MELO3C009504.2
2. indole-3-acetyl-L-alanine + H2O => (indol-3-yl)acetate + L-alanine (EC 3.5.1; RXN-2981)
   enzyme: indole-3-acetyl-L-alanine hydrolase, encoded by MELO3C010623.2

Genes (6): MELO3C024570.2, MELO3C023149.2, MELO3C033619.2, MELO3C009503.2, MELO3C009504.2, MELO3C010623.2
